LPS lipid A biosynthesis in Priestia veravalensis

Class: Bacterial outer membrane biogenesis. Proteins placed by automatic annotation (unreviewed entries).

Member: UDP-N-acetylglucosamine diphosphorylase (EC 2.7.7.23); glucosamine-1-phosphate N-acetyltransferase (EC 2.3.1.157). Genes: glmU (AS180_14900, A0A0V8JJA9)
  N-acetyl-alpha-D-glucosamine 1-phosphate + UTP + H(+) = UDP-N-acetyl-alpha-D-glucosamine + diphosphate [RHEA:13509]
  alpha-D-glucosamine 1-phosphate + acetyl-CoA = N-acetyl-alpha-D-glucosamine 1-phosphate + CoA + H(+) [RHEA:13725]
